MapMan bin: Protein translocation > nucleus > nucleocytoplasmic transport > nuclear pore complex (NPC) > outer ring > scaffold nucleoporin (NUP75/85)
Species: Cenchrus purpureus
Database: MapMan bin assignment (PLAZA 5.0)
Identifier: 23.5.1.1.1.5
Parent bin: Protein translocation > nucleus > nucleocytoplasmic transport > nuclear pore complex (NPC) > outer ring

Genes assigned to this bin (2):
- GWHGAORA044780
- GWHGAORA031621
